N(7)-methylguanine-tRNA biosynthesis in Methylomonas koyamae

Class: tRNA modification. Proteins placed by automatic annotation (unreviewed entries).

Member: tRNA (guanine(46)-N(7))-methyltransferase (EC 2.1.1.33). Genes: trmB (A1355_07280, A0A177NI14)
  guanosine(46) in tRNA + S-adenosyl-L-methionine = N(7)-methylguanosine(46) in tRNA + S-adenosyl-L-homocysteine [RHEA:42708]
